Organism: Botrimarina colliarenosi. Proteins placed by automatic annotation (unreviewed entries).

Member: apolipoprotein N-acyltransferase (EC 2.3.1.269). Genes: lnt (Pla108_16380, A0A5C6ANK7)
  N-terminal S-1,2-diacyl-sn-glyceryl-L-cysteinyl-[lipoprotein] + a glycerophospholipid = N-acyl-S-1,2-diacyl-sn-glyceryl-L-cysteinyl-[lipoprotein] + a 2-acyl-sn-glycero-3-phospholipid + H(+) [RHEA:48228]

Pathway: lipoprotein biosynthesis (N-acyl transfer) (protein modification) in Botrimarina colliarenosi.
